Lipid IV(A) biosynthesis in Phytophthora kernoviae

Class: Glycolipid biosynthesis. Proteins placed by automatic annotation (unreviewed entries).

Sub-pathway: lipid IV(A) from (3R)-3-hydroxytetradecanoyl-[acyl-carrier-protein] and UDP-N-acetyl-alpha-D-glucosamine
Step 2 of 6: UDP-3-O-acyl-N-acetylglucosamine deacetylase (EC 3.5.1.108). Genes: BBO99_00009489 (A0A3R7GSI6)
  a UDP-3-O-[(3R)-3-hydroxyacyl]-N-acetyl-alpha-D-glucosamine + H2O = a UDP-3-O-[(3R)-3-hydroxyacyl]-alpha-D-glucosamine + acetate [RHEA:67816]
